Pathway: beta-Lactam resistance - Alcaligenes ammonioxydans
KEGG pathway aamm01501
Organism: Alcaligenes ammonioxydans (Prokaryotes > Bacteria > Betaproteobacteria > Alcaligenes)
Genes are placed on KEGG's reference pathway by orthology. The organism may not use every step.
Class: Human Diseases > Drug resistance: antimicrobial

Interactions and regulation (reference wiring, genes placed by orthology)
FE795_09145 [blaOXA-2] inhibits beta-Lactam antibiotics.
beta-Lactam antibiotics inhibits FE795_16575 [mrcA], mrdA, FE795_03655 [ftsI] and the complex of FE795_09745 [acrB]/FE795_14035 [acrB] + FE795_09750 [acrA]/FE795_14040 [acrA] + FE795_14955 [tolC]/FE795_09740 [oprM]/FE795_12975 [oprM].
beta-Lactam antibiotics indirectly activates FE795_01770 [ampG].
FE795_01770 [ampG] indirectly activates nagZ.
bla/FE795_16135 [penP] inhibits beta-Lactam antibiotics.

Genes
FE795_01770: muropeptide transporter [K08218]
nagZ (FE795_11075): beta-N-acetylhexosaminidase [K01207; EC 3.2.1.52]
bla (FE795_10975): class A beta-lactamase [K17836; EC 3.5.2.6]
FE795_16135: serine hydrolase [K17836; EC 3.5.2.6]
FE795_09750: efflux RND transporter periplasmic adaptor subunit [K03585]
FE795_14040: efflux RND transporter periplasmic adaptor subunit [K03585]
FE795_09745: multidrug efflux RND transporter permease subunit [K18138]
FE795_14035: efflux RND transporter permease subunit [K18138]
FE795_09740: efflux transporter outer membrane subunit [K18139]
FE795_12975: efflux transporter outer membrane subunit [K18139]
FE795_14955: TolC family outer membrane protein [K12340]
FE795_16575: PBP1A family penicillin-binding protein [K05366; EC 2.4.99.28, 3.4.16.4]
mrdA (FE795_14665): penicillin-binding protein 2 [K05515; EC 3.4.16.4]
FE795_03655: penicillin-binding protein 2 [K03587; EC 3.4.16.4]
FE795_09145: OXA-2 family oxacillin-hydrolyzing class D beta-lactamase OXA-21 [K18791; EC 3.5.2.6]
